Aliivibrio_finisterrensis_MAG_02_testmultiplegenomes (TheMEMOLab/SalmonMicrobialGenomeAtlas_SMGA): Reactions with no subsystem (part 1 of 3)
Organism: Aliivibrio finisterrensis
308 reactions and 277 genes.

1. D Mannitol 1 phosphate NAD plus 5 oxidoreductase, EC 1.1.1.17
   NAD+ + D-Mannitol 1-phosphate <-> H+ + NADH + D-Fructose 6-phosphate  (cytosol)
   Genes: Aliivibrio_finisterrensis_MAG_02__testmultiplegenomes.RAST.CDS.1897

2. D glucose 6 phosphate aldose ketose isomerase, EC 5.3.1.9
   D-Glucose 6-phosphate <-> D-Fructose 6-phosphate  (cytosol)
   Genes: Aliivibrio_finisterrensis_MAG_02__testmultiplegenomes.RAST.CDS.5142 or Aliivibrio_finisterrensis_MAG_02__testmultiplegenomes.RAST.CDS.170

3. D mannose 6 phosphate aldose ketose isomerase, EC 5.3.1.8
   D-Mannose 6-phosphate <-> D-Fructose 6-phosphate  (cytosol)
   Genes: Aliivibrio_finisterrensis_MAG_02__testmultiplegenomes.RAST.CDS.4551 or Aliivibrio_finisterrensis_MAG_02__testmultiplegenomes.RAST.CDS.2717

4. ATP D fructose 6 phosphotransferase, EC 2.7.1.1, 2.7.1.4
   ATP + D-Fructose -> H+ + ADP + D-Fructose 6-phosphate  (cytosol)
   Genes: Aliivibrio_finisterrensis_MAG_02__testmultiplegenomes.RAST.CDS.3285

5. 6 phospho beta D glucosyl 1 4 D glucose 6 phosphoglucohydrolase, EC 3.2.1.86
   H2O + 6-Phospho-beta-D-glucosyl-(1,4)-D-glucose -> D-Glucose + D-Glucose 6-phosphate  (cytosol)
   Genes: Aliivibrio_finisterrensis_MAG_02__testmultiplegenomes.RAST.CDS.2947

6. Arbutin 6 phosphate glucohydrolase, EC 3.2.1.86
   H2O + Arbutin 6-phosphate <-> D-Glucose 6-phosphate + Hydroquinone  (cytosol)
   Genes: Aliivibrio_finisterrensis_MAG_02__testmultiplegenomes.RAST.CDS.2947

7. Lactose galactohydrolase, EC 3.2.1.108, 3.2.1.23
   H2O + Lactose <-> D-Glucose + D-Galactose  (cytosol)
   Genes: Aliivibrio_finisterrensis_MAG_02__testmultiplegenomes.RAST.CDS.820 or Aliivibrio_finisterrensis_MAG_02__testmultiplegenomes.RAST.CDS.4871

8. Amylomaltase maltohexaose, EC 2.4.1.25
   Maltose + Maltohexaose <-> D-Glucose + Maltoheptaose  (cytosol)
   Genes: Aliivibrio_finisterrensis_MAG_02__testmultiplegenomes.RAST.CDS.5252

9. Cystathionine L homocysteine lyase deaminating, EC 4.4.1.8
   H2O + L-Cystathionine -> Pyruvate + Ammonium + L-Homocysteine  (cytosol)
   Genes: Aliivibrio_finisterrensis_MAG_02__testmultiplegenomes.RAST.CDS.3902 or Aliivibrio_finisterrensis_MAG_02__testmultiplegenomes.RAST.CDS.430 or Aliivibrio_finisterrensis_MAG_02__testmultiplegenomes.RAST.CDS.5375

10. CTP pyruvate 2 O phosphotransferase, EC 2.7.1.40
   Pyruvate + CTP -> H+ + Phosphoenolpyruvate + CDP  (cytosol)
   Genes: Aliivibrio_finisterrensis_MAG_02__testmultiplegenomes.RAST.CDS.269 or Aliivibrio_finisterrensis_MAG_02__testmultiplegenomes.RAST.CDS.5390 or Aliivibrio_finisterrensis_MAG_02__testmultiplegenomes.RAST.CDS.5073

11. ribonucleoside diphosphate reductase CDP glutaredoxin
   CDP + grxr <-> H2O + DCDP + grxo  (cytosol)
   Genes: Aliivibrio_finisterrensis_MAG_02__testmultiplegenomes.RAST.CDS.4026 or Aliivibrio_finisterrensis_MAG_02__testmultiplegenomes.RAST.CDS.1097

12. phosphoadenylyl sulfate reductase glutaredoxin, EC 1.8.4.8
   3'-Phosphoadenylyl sulfate + grxr <-> H+ + Adenosine 3',5'-bisphosphate + Sulfite + grxo  (cytosol)
   Genes: Aliivibrio_finisterrensis_MAG_02__testmultiplegenomes.RAST.CDS.1097 or Aliivibrio_finisterrensis_MAG_02__testmultiplegenomes.RAST.CDS.4026

13. ribonucleoside diphosphate reductase ADP glutaredoxin
   ADP + grxr <-> H2O + DADP + grxo  (cytosol)
   Genes: Aliivibrio_finisterrensis_MAG_02__testmultiplegenomes.RAST.CDS.1097 or Aliivibrio_finisterrensis_MAG_02__testmultiplegenomes.RAST.CDS.4026

14. Guanylate kinase
   H+ + GMP + DATP <-> GDP + DADP  (cytosol)
   Genes: Aliivibrio_finisterrensis_MAG_02__testmultiplegenomes.RAST.CDS.1785

15. ribonucleoside diphosphate reductase UDP glutaredoxin
   UDP + grxr <-> H2O + DUDP + grxo  (cytosol)
   Genes: Aliivibrio_finisterrensis_MAG_02__testmultiplegenomes.RAST.CDS.1097 or Aliivibrio_finisterrensis_MAG_02__testmultiplegenomes.RAST.CDS.4026

16. Adenosine 3 5 bisphosphate 3 phosphohydrolase, EC 3.1.3.7
   H2O + Adenosine 3',5'-bisphosphate -> Phosphate + AMP  (cytosol)
   Genes: Aliivibrio_finisterrensis_MAG_02__testmultiplegenomes.RAST.CDS.3049

17. UTP pyruvate 2 O phosphotransferase, EC 2.7.1.40
   Pyruvate + UTP -> H+ + UDP + Phosphoenolpyruvate  (cytosol)
   Genes: Aliivibrio_finisterrensis_MAG_02__testmultiplegenomes.RAST.CDS.269 or Aliivibrio_finisterrensis_MAG_02__testmultiplegenomes.RAST.CDS.5073 or Aliivibrio_finisterrensis_MAG_02__testmultiplegenomes.RAST.CDS.5390

18. 3 Phospho D glyceroyl phosphate phosphohydrolase, EC 3.6.1.7
   H2O + 3-Phospho-D-glyceroyl phosphate -> H+ + Phosphate + 3-Phospho-D-glycerate  (cytosol)
   Genes: Aliivibrio_finisterrensis_MAG_02__testmultiplegenomes.RAST.CDS.5393 or Aliivibrio_finisterrensis_MAG_02__testmultiplegenomes.RAST.CDS.1196

19. Acetyl CoA maltose O acetyltransferase, EC 2.3.1.79
   Acetyl-CoA + Maltose -> CoA + Acetyl-maltose  (cytosol)
   Genes: Aliivibrio_finisterrensis_MAG_02__testmultiplegenomes.RAST.CDS.1186

20. Dihydrolipoamide NAD plus oxidoreductase, EC 1.8.1.4
   NAD+ + Dihydrolipoamide <-> H+ + NADH + Lipoamide  (cytosol)
   Genes: (Aliivibrio_finisterrensis_MAG_02__testmultiplegenomes.RAST.CDS.1831 or Aliivibrio_finisterrensis_MAG_02__testmultiplegenomes.RAST.CDS.1508) or (Aliivibrio_finisterrensis_MAG_02__testmultiplegenomes.RAST.CDS.834 or Aliivibrio_finisterrensis_MAG_02__testmultiplegenomes.RAST.CDS.4731)

21. 3 Hydroxy 2 methylpropanoate NAD plus oxidoreductase, EC 1.1.1.31
   NAD+ + 3-Hydroxy-2-methylpropanoate <-> H+ + NADH + 2-Methyl-3-oxopropanoate  (cytosol)
   Genes: Aliivibrio_finisterrensis_MAG_02__testmultiplegenomes.RAST.CDS.2165 or Aliivibrio_finisterrensis_MAG_02__testmultiplegenomes.RAST.CDS.3243

22. O Succinylbenzoyl CoA 1 4 dihydroxy 2 naphthoate lyase, EC 4.1.3.36
   O-Succinylbenzoyl-CoA -> CoA + 1,4-Dihydroxy-2-naphthoate  (cytosol)
   Genes: Aliivibrio_finisterrensis_MAG_02__testmultiplegenomes.RAST.CDS.2263

23. S 2 Aceto 2 hydroxybutanoate pyruvate lyase carboxylating, EC 2.2.1.6
   Hydroxy ethyl Thiamin diphosphate + 2-Oxobutanoate <-> Thiamine diphosphate + (S)-2-Aceto-2-hydroxybutanoate  (cytosol)
   Genes: (Aliivibrio_finisterrensis_MAG_02__testmultiplegenomes.RAST.CDS.4097 or Aliivibrio_finisterrensis_MAG_02__testmultiplegenomes.RAST.CDS.5077) and (Aliivibrio_finisterrensis_MAG_02__testmultiplegenomes.RAST.CDS.4096 or Aliivibrio_finisterrensis_MAG_02__testmultiplegenomes.RAST.CDS.5078)

24. GramNegativeBiomass auto biomass
   40.1102 ATP + 35.5403 H2O + 0.00280616 Thiamine diphosphate + 0.00280616 Riboflavin + 0.00280616 NAD+ + 0.00280616 Fe2+ + 0.00280616 Iron (Fe3+) + 0.00280616 NADP+ + 0.219088 L-Glutamate + 0.219088 L-Glutamine + 0.00280616 Reduced glutathione + 0.00280616 CoA + 0.0908319 UTP + 0.00280616 FMN + 0.00280616 FAD + 0.00280616 Pyridoxal 5'-phosphate + 0.127801 L-Methionine + 0.00280616 S-Adenosyl-L-methionine + 0.179456 L-Serine + 0.427934 L-Alanine + 0.00280616 Protoheme + 0.135407 GTP + 0.200831 L-Aspartate + 0.50987 Glycine + 0.00280616 UDP-N-acetyl-D-glucosamine + 0.285438 L-Lysine + 0.200831 L-Asparagine + 0.0841036 CTP + 0.00280616 Sulfate + 0.246697 L-Arginine + 0.0472019 L-Tryptophan + 0.154519 L-Phenylalanine + 0.120677 L-Tyrosine + 0.211073 L-Threonine + 0.0761465 L-Cysteine + 0.00280616 5,6,7,8-Tetrahydrofolate + 0.00280616 10-Formyltetrahydrofolate + 0.00280616 5-Methyltetrahydrofolate + 0.00280616 Biotin + 0.019836 DATP + 0.00280616 Putrescine + 0.0792636 L-Histidine + 0.352233 L-Valine + 0.184355 L-Proline + 0.00280616 Adenosylcobalamin + 0.0122093 DGTP + 0.019836 DTTP + 0.0122093 DCTP + 0.00280616 Siroheme + 0.0250106 Undecaprenyl diphosphate + 0.00280616 Zinc + 0.00280616 Spermidine + 0.00280616 Potassium + 0.375389 L-Leucine + 0.241799 L-Isoleucine + 0.00280616 ACP + 0.00280616 Calcium + 0.00280616 Copper + 0.00280616 Manganese + 0.0311453 Phosphatidylethanolamine (dioctadecanoyl, n-C18:0) + 0.0311453 Phosphatidylglycerol (dioctadecanoyl, n-C18:0) + 0.00280616 Chloride + 0.00280616 Co2+ + 0.00280616 Ubiquinone-8 + 0.00280616 Menaquinone 8 + 0.00280616 2-Demethylmenaquinone 8 + 0.0250106 Core oligosaccharide lipid A + 0.00280616 Magnesium + 0.0250106 PGP + 0.0311453 Cardiolipin (tetraoctadecanoyl, n-C18:0) + proteinsynth + dnarep + rnatrans -> 40 H+ + 40 ADP + 39.9972 Phosphate + Biomass: total + 0.484609 Diphosphate + 0.00280616 5,6-Dimethylbenzimidazole + 0.00280616 Cobinamide + 0.00280616 Apoprotein + 0.0250106 PGPm1  (cytosol)

25. Peptidoglycan subunit synthesis
   Undecaprenyl-diphospho-N-acetylmuramoyl-(N-acetylglucosamine)-L-ala-D-glu-meso-2,6-diaminopimeloyl-D-ala-D-ala + PGPm1 <-> Undecaprenyl diphosphate + PGP  (cytosol)
   Genes: Aliivibrio_finisterrensis_MAG_02__testmultiplegenomes.RAST.CDS.4715 or Aliivibrio_finisterrensis_MAG_02__testmultiplegenomes.RAST.CDS.1828 or Aliivibrio_finisterrensis_MAG_02__testmultiplegenomes.RAST.CDS.5267

26. ATP L selenomethione S adenosyltransferase, EC 2.5.1.6
   ATP + H2O + Selenomethionine -> H+ + Phosphate + Diphosphate + Se-Adenosylselenomethionine  (cytosol)
   Genes: Aliivibrio_finisterrensis_MAG_02__testmultiplegenomes.RAST.CDS.3558

27. dTDP 6 deoxy L mannose NADP plus 4 oxidoreductase, EC 1.1.1.133
   NADP+ + gdprmn <-> H+ + NADPH + gdpormn  (cytosol)
   Genes: Aliivibrio_finisterrensis_MAG_02__testmultiplegenomes.RAST.CDS.1751 or Aliivibrio_finisterrensis_MAG_02__testmultiplegenomes.RAST.CDS.5462 or Aliivibrio_finisterrensis_MAG_02__testmultiplegenomes.RAST.CDS.1752 or Aliivibrio_finisterrensis_MAG_02__testmultiplegenomes.RAST.CDS.5086

28. Undecaprenyl diphospho N acetylmuramoyl N acetylglucosamine, EC 6.3.1.2
   ATP + Ammonium + Undecaprenyl-diphospho-N-acetylmuramoyl-(N-acetylglucosamine)-L-alanyl-D-glutamyl-L-lysyl-D-alanyl-D-alanine -> H+ + ADP + Phosphate + Undecaprenyl-diphospho-N-acetylmuramoyl-(N-acetylglucosamine)-L-alanyl-D-glutaminyl-L-lysyl-D-alanyl-D-alanine  (cytosol)
   Genes: Aliivibrio_finisterrensis_MAG_02__testmultiplegenomes.RAST.CDS.1859

29. Undecaprenyl diphospho N acetylmuramoyl N acetylglucosamine, EC 6.3.1.2
   ATP + Ammonium + Undecaprenyl-diphospho-N-acetylmuramoyl-(N-acetylglucosamine)-L-ala-D-glu-meso-2,6-diaminopimeloyl-D-ala-D-ala -> H+ + ADP + Phosphate + Undecaprenyl-diphospho-N-acetylmuramoyl-(N-acetylglucosamine)-L-alanyl-D-glutaminyl-meso-2,6-diaminopimeloyl-D-alanyl-D-alanine  (cytosol)
   Genes: Aliivibrio_finisterrensis_MAG_02__testmultiplegenomes.RAST.CDS.1859

30. R05613, EC 2.5.1.-, 2.5.1.33
   Isopentenyl diphosphate + All trans Pentaprenyl diphosphate -> H+ + Diphosphate + All trans Hexaprenyl diphosphate  (cytosol)
   Genes: Aliivibrio_finisterrensis_MAG_02__testmultiplegenomes.RAST.CDS.2896

31. R05612, EC 2.5.1.-, 2.5.1.30
   Isopentenyl diphosphate + All trans Hexaprenyl diphosphate -> H+ + Diphosphate + All-trans-Heptaprenyl diphosphate  (cytosol)
   Genes: Aliivibrio_finisterrensis_MAG_02__testmultiplegenomes.RAST.CDS.2896

32. nitric oxide NADPH2 oxygen oxidoreductase, EC 1.14.12.17
   2 O2 + NADH + 2 Nitric oxide -> H+ + NAD+ + 2 Nitrate  (cytosol)
   Genes: Aliivibrio_finisterrensis_MAG_02__testmultiplegenomes.RAST.CDS.1939

33. nitric oxide NADPH2 oxygen oxidoreductase, EC 1.14.12.17
   2 O2 + NADPH + 2 Nitric oxide -> H+ + NADP+ + 2 Nitrate  (cytosol)
   Genes: Aliivibrio_finisterrensis_MAG_02__testmultiplegenomes.RAST.CDS.1939

34. R06063
   H2O + 5-Hydroxyisourate -> H+ + CO2 + alltn_R  (cytosol)
   Genes: unknown gene

35. R06064
   H2O + 5-Hydroxyisourate -> H+ + CO2 + Allantoin  (cytosol)
   Genes: unknown gene

36. FACOAL140ISO, EC 6.2.1.3
   ATP + CoA + Fatty acid (Iso-C14:0) -> Diphosphate + AMP + itdcoa  (cytosol)
   Genes: Aliivibrio_finisterrensis_MAG_02__testmultiplegenomes.RAST.CDS.2962 or Aliivibrio_finisterrensis_MAG_02__testmultiplegenomes.RAST.CDS.5071 or Aliivibrio_finisterrensis_MAG_02__testmultiplegenomes.RAST.CDS.5348 or Aliivibrio_finisterrensis_MAG_02__testmultiplegenomes.RAST.CDS.2357 or Aliivibrio_finisterrensis_MAG_02__testmultiplegenomes.RAST.CDS.5079 or Aliivibrio_finisterrensis_MAG_02__testmultiplegenomes.RAST.CDS.1427

37. isotetradecanoyl glycerol 3 phosphate O acyltransferase, EC 2.3.1.15
   Glycerol 3-phosphate + itdcoa -> CoA + 1itdecg3p  (cytosol)
   Genes: Aliivibrio_finisterrensis_MAG_02__testmultiplegenomes.RAST.CDS.4471

38. FACOAL150anteiso, EC 6.2.1.3
   ATP + CoA + Fatty acid (Anteiso-C15:0) -> Diphosphate + AMP + aipdcoa  (cytosol)
   Genes: Aliivibrio_finisterrensis_MAG_02__testmultiplegenomes.RAST.CDS.2962 or Aliivibrio_finisterrensis_MAG_02__testmultiplegenomes.RAST.CDS.5071 or Aliivibrio_finisterrensis_MAG_02__testmultiplegenomes.RAST.CDS.5348 or Aliivibrio_finisterrensis_MAG_02__testmultiplegenomes.RAST.CDS.2357 or Aliivibrio_finisterrensis_MAG_02__testmultiplegenomes.RAST.CDS.1427 or Aliivibrio_finisterrensis_MAG_02__testmultiplegenomes.RAST.CDS.5079

39. anteisopentadecanoyl glycerol 3 phosphate O acyltransferase, EC 2.3.1.15
   Glycerol 3-phosphate + aipdcoa -> CoA + 1aipdecg3p  (cytosol)
   Genes: Aliivibrio_finisterrensis_MAG_02__testmultiplegenomes.RAST.CDS.4471

40. FACOAL150ISO, EC 6.2.1.3
   ATP + CoA + Fatty acid (Iso-C15:0) -> Diphosphate + AMP + ipdcoa  (cytosol)
   Genes: Aliivibrio_finisterrensis_MAG_02__testmultiplegenomes.RAST.CDS.2357 or Aliivibrio_finisterrensis_MAG_02__testmultiplegenomes.RAST.CDS.5079 or Aliivibrio_finisterrensis_MAG_02__testmultiplegenomes.RAST.CDS.1427 or Aliivibrio_finisterrensis_MAG_02__testmultiplegenomes.RAST.CDS.5348 or Aliivibrio_finisterrensis_MAG_02__testmultiplegenomes.RAST.CDS.5071 or Aliivibrio_finisterrensis_MAG_02__testmultiplegenomes.RAST.CDS.2962

41. isopentadecanoyl glycerol 3 phosphate O acyltransferase, EC 2.3.1.15
   Glycerol 3-phosphate + ipdcoa -> CoA + 1ipdecg3p  (cytosol)
   Genes: Aliivibrio_finisterrensis_MAG_02__testmultiplegenomes.RAST.CDS.4471

42. FACOAL160ISO, EC 6.2.1.3
   ATP + CoA + Fatty acid (iso-C16:0) -> Diphosphate + AMP + ihdcoa  (cytosol)
   Genes: Aliivibrio_finisterrensis_MAG_02__testmultiplegenomes.RAST.CDS.5348 or Aliivibrio_finisterrensis_MAG_02__testmultiplegenomes.RAST.CDS.2357 or Aliivibrio_finisterrensis_MAG_02__testmultiplegenomes.RAST.CDS.1427 or Aliivibrio_finisterrensis_MAG_02__testmultiplegenomes.RAST.CDS.5079 or Aliivibrio_finisterrensis_MAG_02__testmultiplegenomes.RAST.CDS.2962 or Aliivibrio_finisterrensis_MAG_02__testmultiplegenomes.RAST.CDS.5071

43. isohexadecanoyl glycerol 3 phosphate O acyltransferase, EC 2.3.1.15
   Glycerol 3-phosphate + ihdcoa -> CoA + 1ihdecg3p  (cytosol)
   Genes: Aliivibrio_finisterrensis_MAG_02__testmultiplegenomes.RAST.CDS.4471

44. FACOAL170anteiso, EC 6.2.1.3
   ATP + CoA + Fatty acid (Anteiso-C17:0) -> Diphosphate + AMP + aihpdcoa  (cytosol)
   Genes: Aliivibrio_finisterrensis_MAG_02__testmultiplegenomes.RAST.CDS.2962 or Aliivibrio_finisterrensis_MAG_02__testmultiplegenomes.RAST.CDS.5071 or Aliivibrio_finisterrensis_MAG_02__testmultiplegenomes.RAST.CDS.2357 or Aliivibrio_finisterrensis_MAG_02__testmultiplegenomes.RAST.CDS.1427 or Aliivibrio_finisterrensis_MAG_02__testmultiplegenomes.RAST.CDS.5079 or Aliivibrio_finisterrensis_MAG_02__testmultiplegenomes.RAST.CDS.5348

45. anteisoheptadecanoyl glycerol 3 phosphate O acyltransferase, EC 2.3.1.15
   Glycerol 3-phosphate + aihpdcoa -> CoA + 1aihpdecg3p  (cytosol)
   Genes: Aliivibrio_finisterrensis_MAG_02__testmultiplegenomes.RAST.CDS.4471

46. FACOAL170ISO, EC 6.2.1.3
   ATP + CoA + Fatty acid (Iso-C17:0) -> Diphosphate + AMP + ihpdcoa  (cytosol)
   Genes: Aliivibrio_finisterrensis_MAG_02__testmultiplegenomes.RAST.CDS.5348 or Aliivibrio_finisterrensis_MAG_02__testmultiplegenomes.RAST.CDS.2357 or Aliivibrio_finisterrensis_MAG_02__testmultiplegenomes.RAST.CDS.5079 or Aliivibrio_finisterrensis_MAG_02__testmultiplegenomes.RAST.CDS.1427 or Aliivibrio_finisterrensis_MAG_02__testmultiplegenomes.RAST.CDS.5071 or Aliivibrio_finisterrensis_MAG_02__testmultiplegenomes.RAST.CDS.2962

47. isoheptadecanoyl glycerol 3 phosphate O acyltransferase, EC 2.3.1.15
   Glycerol 3-phosphate + ihpdcoa -> CoA + 1ihpdecg3p  (cytosol)
   Genes: Aliivibrio_finisterrensis_MAG_02__testmultiplegenomes.RAST.CDS.4471

48. 2C methyl D erythritol 2 4 cyclodiphosphate dehydratase
   H+ + NADH + 2-C-methyl-D-erythritol 2,4-cyclodiphosphate -> H2O + NAD+ + 1-hydroxy-2-methyl-2-(E)-butenyl 4-diphosphate  (cytosol)
   Genes: unknown gene

49. 4 methyl 3 hydroxy hexanoyl ACP hydro lyase, EC 4.2.1.0
   4-methyl-3-hydroxy-hexanoyl-ACP <-> H2O + 4mthex2eACP  (cytosol)
   Genes: Aliivibrio_finisterrensis_MAG_02__testmultiplegenomes.RAST.CDS.3319 or Aliivibrio_finisterrensis_MAG_02__testmultiplegenomes.RAST.CDS.3479

50. 6 methyl 3 hydroxy octanoyl ACP hydro lyase, EC 4.2.1.0
   6m3hocACP <-> H2O + 6mtoct2eACP  (cytosol)
   Genes: Aliivibrio_finisterrensis_MAG_02__testmultiplegenomes.RAST.CDS.3479

51. 8 methyl 3 hydroxy decanoyl ACP hydro lyase, EC 4.2.1.0
   8m3hdcaACP <-> H2O + 8mtdec2eACP  (cytosol)
   Genes: Aliivibrio_finisterrensis_MAG_02__testmultiplegenomes.RAST.CDS.3479

52. 10 methyl 3 hydroxy dodecanoyl ACP hydro lyase, EC 4.2.1.0
   10m3hddcaACP <-> H2O + 10mtddec2eACP  (cytosol)
   Genes: Aliivibrio_finisterrensis_MAG_02__testmultiplegenomes.RAST.CDS.3319 or Aliivibrio_finisterrensis_MAG_02__testmultiplegenomes.RAST.CDS.3479

53. 12 methyl 3 hydroxy tetra decanoyl ACP hydro lyase, EC 4.2.1.0
   12m3hmyrsACP <-> H2O + 12mtmrs2eACP  (cytosol)
   Genes: Aliivibrio_finisterrensis_MAG_02__testmultiplegenomes.RAST.CDS.3479

54. 14 methyl 3 hydroxy hexa decanoyl ACP hydro lyase, EC 4.2.1.0
   14m3hpalmACP <-> H2O + 14mtpalm2eACP  (cytosol)
   Genes: Aliivibrio_finisterrensis_MAG_02__testmultiplegenomes.RAST.CDS.3319 or Aliivibrio_finisterrensis_MAG_02__testmultiplegenomes.RAST.CDS.3479

55. 5 methyl 3 hydroxy hexanoyl ACP hydro lyase, EC 4.2.1.0
   5m3hhexACP <-> H2O + 5mthex2eACP  (cytosol)
   Genes: Aliivibrio_finisterrensis_MAG_02__testmultiplegenomes.RAST.CDS.3319 or Aliivibrio_finisterrensis_MAG_02__testmultiplegenomes.RAST.CDS.3479

56. 7 methyl 3 hydroxy octanoyl ACP hydro lyase, EC 4.2.1.0
   7m3hocACP <-> H2O + 7mtoct2eACP  (cytosol)
   Genes: Aliivibrio_finisterrensis_MAG_02__testmultiplegenomes.RAST.CDS.3319 or Aliivibrio_finisterrensis_MAG_02__testmultiplegenomes.RAST.CDS.3479

57. 9 methyl 3 hydroxy decanoyl ACP hydro lyase, EC 4.2.1.0
   9m3hdcaACP <-> H2O + 9mtdec2eACP  (cytosol)
   Genes: Aliivibrio_finisterrensis_MAG_02__testmultiplegenomes.RAST.CDS.3479

58. 11 methyl 3 hydroxy dodecanoyl ACP hydro lyase, EC 4.2.1.0
   11m3hddcaACP <-> H2O + 11mtddec2eACP  (cytosol)
   Genes: Aliivibrio_finisterrensis_MAG_02__testmultiplegenomes.RAST.CDS.3479 or Aliivibrio_finisterrensis_MAG_02__testmultiplegenomes.RAST.CDS.3319

59. 13 methyl 3 hydroxy tetra decanoyl ACP hydro lyase, EC 4.2.1.0
   13m3hmyrsACP <-> H2O + 13mtmrs2eACP  (cytosol)
   Genes: Aliivibrio_finisterrensis_MAG_02__testmultiplegenomes.RAST.CDS.3479

60. 15 methyl 3 hydroxy hexa decanoyl ACP hydro lyase, EC 4.2.1.0
   15m3hpalmACP <-> H2O + 15mtpalm2eACP  (cytosol)
   Genes: Aliivibrio_finisterrensis_MAG_02__testmultiplegenomes.RAST.CDS.3479 or Aliivibrio_finisterrensis_MAG_02__testmultiplegenomes.RAST.CDS.3319

61. Acyl carrier protein acetyltransferase
   CoA + Myristoyl-ACP (n-C14:0ACP) <-> Tetradecanoyl-CoA (n-C14:0CoA) + ACP  (cytosol)
   Genes: Aliivibrio_finisterrensis_MAG_02__testmultiplegenomes.RAST.CDS.3456

62. stearyl ACP acyl carrier protein transferase, EC 2.3.1.3
   H+ + CoA + Octadecanoyl-ACP (n-C18:0ACP) <-> ACP + Stearoyl-CoA (n-C18:0CoA)  (cytosol)
   Genes: Aliivibrio_finisterrensis_MAG_02__testmultiplegenomes.RAST.CDS.3456

63. acyl acyl carrier protein synthetase n C14 1, EC 6.2.1.20
   ATP + ACP + Tetradecenoate (n-C14:1) -> 2 H+ + Diphosphate + AMP + Cis-tetradec-7-enoyl-[acyl-carrier protein] (n-C14:1)  (cytosol)
   Genes: Aliivibrio_finisterrensis_MAG_02__testmultiplegenomes.RAST.CDS.3360 or Aliivibrio_finisterrensis_MAG_02__testmultiplegenomes.RAST.CDS.773 or Aliivibrio_finisterrensis_MAG_02__testmultiplegenomes.RAST.CDS.3359 or Aliivibrio_finisterrensis_MAG_02__testmultiplegenomes.RAST.CDS.3454

64. glycerol 3 phosphate acyltransferase C14 1, EC 2.3.1.15
   2 H+ + Glycerol 3-phosphate + Cis-tetradec-7-enoyl-[acyl-carrier protein] (n-C14:1) -> ACP + 1-tetradec-7-enoyl-sn-glycerol 3-phosphate  (cytosol)
   Genes: Aliivibrio_finisterrensis_MAG_02__testmultiplegenomes.RAST.CDS.4471 or (Aliivibrio_finisterrensis_MAG_02__testmultiplegenomes.RAST.CDS.3360 or Aliivibrio_finisterrensis_MAG_02__testmultiplegenomes.RAST.CDS.773 or Aliivibrio_finisterrensis_MAG_02__testmultiplegenomes.RAST.CDS.3359 or Aliivibrio_finisterrensis_MAG_02__testmultiplegenomes.RAST.CDS.3454)

65. Lysophospholipase L1 2 acylglycerophosphotidate n C14 1 periplasm, EC 3.1.1.5
   H2O + 1-tetradec-7-enoyl-sn-glycerol 3-phosphate -> 2 H+ + Glycerol 3-phosphate + Tetradecenoate (n-C14:1)  (cytosol)
   Genes: Aliivibrio_finisterrensis_MAG_02__testmultiplegenomes.RAST.CDS.2967 or Aliivibrio_finisterrensis_MAG_02__testmultiplegenomes.RAST.CDS.3904

66. glycerol 3 phosphate acyltransferase C12 0, EC 2.3.1.15
   Glycerol 3-phosphate + Dodecanoyl-ACP (n-C12:0ACP) -> ACP + 1-dodecanoyl-sn-glycerol 3-phosphate  (cytosol)
   Genes: Aliivibrio_finisterrensis_MAG_02__testmultiplegenomes.RAST.CDS.4471 or (Aliivibrio_finisterrensis_MAG_02__testmultiplegenomes.RAST.CDS.773 or Aliivibrio_finisterrensis_MAG_02__testmultiplegenomes.RAST.CDS.3359 or Aliivibrio_finisterrensis_MAG_02__testmultiplegenomes.RAST.CDS.3360 or Aliivibrio_finisterrensis_MAG_02__testmultiplegenomes.RAST.CDS.3454)

67. Lysophospholipase L1 2 acylglycerophosphotidate n C12 0 periplasm, EC 3.1.1.5
   H2O + 1-dodecanoyl-sn-glycerol 3-phosphate <-> H+ + Glycerol 3-phosphate + Dodecanoate (n-C12:0)  (cytosol)
   Genes: Aliivibrio_finisterrensis_MAG_02__testmultiplegenomes.RAST.CDS.2967 or Aliivibrio_finisterrensis_MAG_02__testmultiplegenomes.RAST.CDS.3904

68. laurate acyl carrier protein ligase, EC 6.2.1.20
   ATP + ACP + Dodecanoate (n-C12:0) -> H+ + Diphosphate + AMP + Dodecanoyl-ACP (n-C12:0ACP)  (cytosol)
   Genes: (Aliivibrio_finisterrensis_MAG_02__testmultiplegenomes.RAST.CDS.3360 or Aliivibrio_finisterrensis_MAG_02__testmultiplegenomes.RAST.CDS.773 or Aliivibrio_finisterrensis_MAG_02__testmultiplegenomes.RAST.CDS.3359 or Aliivibrio_finisterrensis_MAG_02__testmultiplegenomes.RAST.CDS.3454) or Aliivibrio_finisterrensis_MAG_02__testmultiplegenomes.RAST.CDS.3099

69. Lysophospholipase L1 2 acylglycerophosphoethanolamine n C12 0 periplasm, EC 3.1.1.5
   H2O + 1-Acyl-sn-glycero-3-phosphoethanolamine (n-C12:0) <-> H+ + Sn-Glycero-3-phosphoethanolamine + Dodecanoate (n-C12:0)  (cytosol)
   Genes: Aliivibrio_finisterrensis_MAG_02__testmultiplegenomes.RAST.CDS.2967 or Aliivibrio_finisterrensis_MAG_02__testmultiplegenomes.RAST.CDS.3904

70. Lysophospholipase L1 2 acylglycerophosphoglycerol n C12 0 periplasm, EC 3.1.1.5
   H2O + 1-Acyl-sn-glycero-3-phosphoglycerol (n-C12:0) <-> H+ + Dodecanoate (n-C12:0) + Glycerophosphoglycerol  (cytosol)
   Genes: Aliivibrio_finisterrensis_MAG_02__testmultiplegenomes.RAST.CDS.2967 or Aliivibrio_finisterrensis_MAG_02__testmultiplegenomes.RAST.CDS.3904

71. Lysophospholipase L2 2 acylglycerophosphotidate n C12 0, EC 3.1.1.5
   H2O + 2-dodecanoyl-sn-glycerol 3-phosphate <-> 2 H+ + Glycerol 3-phosphate + Dodecanoate (n-C12:0)  (cytosol)
   Genes: Aliivibrio_finisterrensis_MAG_02__testmultiplegenomes.RAST.CDS.2967 or Aliivibrio_finisterrensis_MAG_02__testmultiplegenomes.RAST.CDS.3904

72. Lysophospholipase L2 2 acylglycerophosphoethanolamine n C12 0, EC 3.1.1.5
   H2O + 2-Acyl-sn-glycero-3-phosphoethanolamine (n-C12:0) <-> H+ + Sn-Glycero-3-phosphoethanolamine + Dodecanoate (n-C12:0)  (cytosol)
   Genes: Aliivibrio_finisterrensis_MAG_02__testmultiplegenomes.RAST.CDS.2967 or Aliivibrio_finisterrensis_MAG_02__testmultiplegenomes.RAST.CDS.3904

73. Lysophospholipase L2 2 acylglycerophosphoglycerol n C12 0, EC 3.1.1.5
   H2O + 2-Acyl-sn-glycero-3-phosphoglycerol (n-C12:0) <-> H+ + Dodecanoate (n-C12:0) + Glycerophosphoglycerol  (cytosol)
   Genes: Aliivibrio_finisterrensis_MAG_02__testmultiplegenomes.RAST.CDS.2967 or Aliivibrio_finisterrensis_MAG_02__testmultiplegenomes.RAST.CDS.3904

74. Glycerophosphodiester phosphodiesterase, EC 3.1.4.46
   H2O + Glycerophosphoglycerol -> H+ + Glycerol 3-phosphate + Glycerol  (cytosol)
   Genes: Aliivibrio_finisterrensis_MAG_02__testmultiplegenomes.RAST.CDS.2638

75. glycerol 3 phosphate acyltransferase C14 0, EC 2.3.1.15
   Glycerol 3-phosphate + Myristoyl-ACP (n-C14:0ACP) -> ACP + 1-tetradecanoyl-sn-glycerol 3-phosphate  (cytosol)
   Genes: Aliivibrio_finisterrensis_MAG_02__testmultiplegenomes.RAST.CDS.4471

76. 1 tetradecanoyl sn glycerol 3 phosphate O acyltransferase n C14 0, EC 2.3.1.51
   H+ + Myristoyl-ACP (n-C14:0ACP) + 1-tetradecanoyl-sn-glycerol 3-phosphate -> ACP + 1,2-ditetradecanoyl-sn-glycerol 3-phosphate  (cytosol)
   Genes: Aliivibrio_finisterrensis_MAG_02__testmultiplegenomes.RAST.CDS.2427

77. palmitate acyl carrier protein ligase, EC 6.2.1.20
   ATP + Hexadecanoate (n-C16:0) + ACP -> 2 H+ + Diphosphate + AMP + Palmitoyl-ACP (n-C16:0ACP)  (cytosol)
   Genes: Aliivibrio_finisterrensis_MAG_02__testmultiplegenomes.RAST.CDS.3099

78. 3 Oxooctodecanoyl ACP malonyl acyl carrier protein C acyltransferase decarboxylating, EC 2.3.1.0
   Palmitoyl-ACP (n-C16:0ACP) + Malonyl-[acyl-carrier protein] -> CO2 + ACP + 3ooctdecACP  (cytosol)
   Genes: Aliivibrio_finisterrensis_MAG_02__testmultiplegenomes.RAST.CDS.2904 or (Aliivibrio_finisterrensis_MAG_02__testmultiplegenomes.RAST.CDS.3453 or Aliivibrio_finisterrensis_MAG_02__testmultiplegenomes.RAST.CDS.2912) or Aliivibrio_finisterrensis_MAG_02__testmultiplegenomes.RAST.CDS.4407 or Aliivibrio_finisterrensis_MAG_02__testmultiplegenomes.RAST.CDS.3357

79. 3 Hydroxyoctodecanoyl ACP NADP plus oxidoreductase, EC 1.1.1.0
   H+ + NADPH + 3ooctdecACP <-> NADP+ + 3hoctdecACP  (cytosol)
   Genes: Aliivibrio_finisterrensis_MAG_02__testmultiplegenomes.RAST.CDS.3455

80. trans Octodec 2 enoyl ACP hydro lyase, EC 4.2.1.0
   3hoctdecACP <-> H2O + Trans-octadec-2-enoyl-[acyl-carrier protein]  (cytosol)
   Genes: Aliivibrio_finisterrensis_MAG_02__testmultiplegenomes.RAST.CDS.3319

81. 3 hydroxyacyl acyl carrier protein dehydratase n C18 0, EC 4.2.1.61
   (R)-3-Hydroxyoctadecanoyl-[acyl-carrier protein] <-> H2O + Trans-octadec-2-enoyl-[acyl-carrier protein]  (cytosol)
   Genes: Aliivibrio_finisterrensis_MAG_02__testmultiplegenomes.RAST.CDS.3319

82. acyl acyl carrier protein synthetase n C16 1, EC 6.2.1.20
   ATP + ACP + Hexadecenoate (n-C16:1) -> 2 H+ + Diphosphate + AMP + Cis-hexadec-9-enoyl-[acyl-carrier protein] (n-C16:1)  (cytosol)
   Genes: Aliivibrio_finisterrensis_MAG_02__testmultiplegenomes.RAST.CDS.3099 or (Aliivibrio_finisterrensis_MAG_02__testmultiplegenomes.RAST.CDS.3454 or Aliivibrio_finisterrensis_MAG_02__testmultiplegenomes.RAST.CDS.3359 or Aliivibrio_finisterrensis_MAG_02__testmultiplegenomes.RAST.CDS.773 or Aliivibrio_finisterrensis_MAG_02__testmultiplegenomes.RAST.CDS.3360)

83. glycerol 3 phosphate acyltransferase C16 1, EC 2.3.1.15
   2 H+ + Glycerol 3-phosphate + Cis-hexadec-9-enoyl-[acyl-carrier protein] (n-C16:1) -> ACP + 1-hexadec-9-enoyl-sn-glycerol 3-phosphate  (cytosol)
   Genes: Aliivibrio_finisterrensis_MAG_02__testmultiplegenomes.RAST.CDS.4471

84. Lysophospholipase L1 2 acylglycerophosphotidate n C16 1 periplasm, EC 3.1.1.5
   H2O + 1-hexadec-9-enoyl-sn-glycerol 3-phosphate <-> 2 H+ + Glycerol 3-phosphate + Hexadecenoate (n-C16:1)  (cytosol)
   Genes: Aliivibrio_finisterrensis_MAG_02__testmultiplegenomes.RAST.CDS.2967 or Aliivibrio_finisterrensis_MAG_02__testmultiplegenomes.RAST.CDS.3904

85. glycerol 3 phosphate acyltransferase C16 0, EC 2.3.1.15
   2 H+ + Glycerol 3-phosphate + Palmitoyl-ACP (n-C16:0ACP) -> ACP + 1-hexadecanoyl-sn-glycerol 3-phosphate  (cytosol)
   Genes: Aliivibrio_finisterrensis_MAG_02__testmultiplegenomes.RAST.CDS.4471 or (Aliivibrio_finisterrensis_MAG_02__testmultiplegenomes.RAST.CDS.3360 or Aliivibrio_finisterrensis_MAG_02__testmultiplegenomes.RAST.CDS.773 or Aliivibrio_finisterrensis_MAG_02__testmultiplegenomes.RAST.CDS.3359 or Aliivibrio_finisterrensis_MAG_02__testmultiplegenomes.RAST.CDS.3454)

86. Lysophospholipase L1 2 acylglycerophosphotidate n C16 0 periplasm, EC 3.1.1.5
   H2O + 1-hexadecanoyl-sn-glycerol 3-phosphate <-> 2 H+ + Glycerol 3-phosphate + Hexadecanoate (n-C16:0)  (cytosol)
   Genes: Aliivibrio_finisterrensis_MAG_02__testmultiplegenomes.RAST.CDS.2967 or Aliivibrio_finisterrensis_MAG_02__testmultiplegenomes.RAST.CDS.3904

87. glycerol 3 phosphate acyltransferase C18 0, EC 2.3.1.15
   H+ + Glycerol 3-phosphate + Octadecanoyl-ACP (n-C18:0ACP) -> ACP + 1-octadecanoyl-sn-glycerol 3-phosphate  (cytosol)
   Genes: Aliivibrio_finisterrensis_MAG_02__testmultiplegenomes.RAST.CDS.4471

88. Lysophospholipase L1 2 acylglycerophosphotidate n C18 0 periplasm, EC 3.1.1.5
   H2O + 1-octadecanoyl-sn-glycerol 3-phosphate <-> H+ + Glycerol 3-phosphate + Octadecanoate (n-C18:0)  (cytosol)
   Genes: Aliivibrio_finisterrensis_MAG_02__testmultiplegenomes.RAST.CDS.2967 or Aliivibrio_finisterrensis_MAG_02__testmultiplegenomes.RAST.CDS.3904

89. glycerol 3 phosphate acyltransferase C18 1, EC 2.3.1.15
   2 H+ + Glycerol 3-phosphate + Cis-octadec-11-enoyl-[acyl-carrier protein] (n-C18:1) -> ACP + 1-octadec-11-enoyl-sn-glycerol 3-phosphate  (cytosol)
   Genes: Aliivibrio_finisterrensis_MAG_02__testmultiplegenomes.RAST.CDS.4471

90. 1 octadec 7 enoyl sn glycerol 3 phosphate O acyltransferase n C18 1, EC 2.3.1.51
   H+ + 1-octadec-11-enoyl-sn-glycerol 3-phosphate + Cis-octadec-11-enoyl-[acyl-carrier protein] (n-C18:1) -> ACP + 1,2-dioctadec-11-enoyl-sn-glycerol 3-phosphate  (cytosol)
   Genes: Aliivibrio_finisterrensis_MAG_02__testmultiplegenomes.RAST.CDS.2427

91. RXN 5741c, EC 6.2.1.20, 6.2.1.47
   ATP + ACP + Octanoate (n-C8:0) -> H+ + Diphosphate + AMP + Octanoyl-ACP (n-C8:0ACP)  (cytosol)
   Genes: Aliivibrio_finisterrensis_MAG_02__testmultiplegenomes.RAST.CDS.3099

92. diacylglycerol kinase n C18 1, EC 2.7.1.107
   ATP + 1,2-Diacyl-sn-glycerol (dioctadec-11-enoyl, n-C18:1) <-> ADP + 1,2-dioctadec-11-enoyl-sn-glycerol 3-phosphate  (cytosol)
   Genes: Aliivibrio_finisterrensis_MAG_02__testmultiplegenomes.RAST.CDS.1560

93. CDP diacylglycerol synthetase n C18 1, EC 2.7.7.41
   CTP + 1,2-dioctadec-11-enoyl-sn-glycerol 3-phosphate -> H+ + Diphosphate + CDP-1,2-dioctadec-11-enoylglycerol  (cytosol)
   Genes: Aliivibrio_finisterrensis_MAG_02__testmultiplegenomes.RAST.CDS.3313

94. Phosphatidylglycerol synthase n C18 1, EC 2.7.8.5
   Glycerol 3-phosphate + CDP-1,2-dioctadec-11-enoylglycerol <-> CMP + Phosphatidylglycerophosphate (dioctadec-11-enoyl, n-C18:1)  (cytosol)
   Genes: Aliivibrio_finisterrensis_MAG_02__testmultiplegenomes.RAST.CDS.4962

95. phosphatidylglycerol phosphate phosphatase periplasm n C18 1, EC 3.1.3.27
   H2O + Phosphatidylglycerophosphate (dioctadec-11-enoyl, n-C18:1) -> H+ + Phosphate + Phosphatidylglycerol (dioctadec-11-enoyl, n-C18:1)  (cytosol)
   Genes: Aliivibrio_finisterrensis_MAG_02__testmultiplegenomes.RAST.CDS.3490 or Aliivibrio_finisterrensis_MAG_02__testmultiplegenomes.RAST.CDS.3526

96. Phosphatidylserine syntase n C18 1, EC 2.7.8.8
   L-Serine + CDP-1,2-dioctadec-11-enoylglycerol -> 2 H+ + CMP + Phosphatidylserine (dioctadec-11-enoyl, n-C18:1)  (cytosol)
   Genes: Aliivibrio_finisterrensis_MAG_02__testmultiplegenomes.RAST.CDS.3149

97. Phosphatidylserine decarboxylase n C18 1, EC 4.1.1.65
   2 H+ + Phosphatidylserine (dioctadec-11-enoyl, n-C18:1) -> CO2 + Phosphatidylethanolamine (dioctadec-11-enoyl, n-C18:1)  (cytosol)
   Genes: Aliivibrio_finisterrensis_MAG_02__testmultiplegenomes.RAST.CDS.1026 or Aliivibrio_finisterrensis_MAG_02__testmultiplegenomes.RAST.CDS.1924

98. Lysophospholipase L1 2 acylglycerophosphotidate n C18 1 periplasm, EC 3.1.1.5
   H2O + 1-octadec-11-enoyl-sn-glycerol 3-phosphate <-> 2 H+ + Glycerol 3-phosphate + Octadecenoate (n-C18:1)  (cytosol)
   Genes: Aliivibrio_finisterrensis_MAG_02__testmultiplegenomes.RAST.CDS.2967 or Aliivibrio_finisterrensis_MAG_02__testmultiplegenomes.RAST.CDS.3904

99. glycerol 3 phosphate dehydrogenase menaquinone 8, EC 1.1.99.5
   Glycerol 3-phosphate + Menaquinone 8 -> Dihydroxyacetone phosphate + Menaquinol 8  (cytosol)
   Genes: Aliivibrio_finisterrensis_MAG_02__testmultiplegenomes.RAST.CDS.3937 or (Aliivibrio_finisterrensis_MAG_02__testmultiplegenomes.RAST.CDS.2520 and (Aliivibrio_finisterrensis_MAG_02__testmultiplegenomes.RAST.CDS.2521 or Aliivibrio_finisterrensis_MAG_02__testmultiplegenomes.RAST.CDS.3169))

100. Glycerone phosphate phosphohydrolase, EC 3.1.3.1, 3.1.3.2
   H2O + Dihydroxyacetone phosphate -> Phosphate + Dihydroxyacetone  (cytosol)
   Genes: Aliivibrio_finisterrensis_MAG_02__testmultiplegenomes.RAST.CDS.4162 or Aliivibrio_finisterrensis_MAG_02__testmultiplegenomes.RAST.CDS.2465

101. fumarate reductase, EC 1.3.99.1
   Fumarate + Menaquinol 8 <-> Succinate + Menaquinone 8  (cytosol)
   Genes: Aliivibrio_finisterrensis_MAG_02__testmultiplegenomes.RAST.CDS.1919 and Aliivibrio_finisterrensis_MAG_02__testmultiplegenomes.RAST.CDS.2011 and Aliivibrio_finisterrensis_MAG_02__testmultiplegenomes.RAST.CDS.2010 and Aliivibrio_finisterrensis_MAG_02__testmultiplegenomes.RAST.CDS.1918

102. dihydroorotic acid menaquinone 8, EC 1.3.3.1
   dhor_S + Menaquinone 8 -> Orotate + Menaquinol 8  (cytosol)
   Genes: Aliivibrio_finisterrensis_MAG_02__testmultiplegenomes.RAST.CDS.4530

103. Trimethylamine N oxide reductase menaquinol 8
   H+ + Menaquinol 8 + Trimethylamine N-oxide <-> H2O + Menaquinone 8 + Trimethylamine  (cytosol)
   Genes: Aliivibrio_finisterrensis_MAG_02__testmultiplegenomes.RAST.CDS.4618 or (Aliivibrio_finisterrensis_MAG_02__testmultiplegenomes.RAST.CDS.930 or Aliivibrio_finisterrensis_MAG_02__testmultiplegenomes.RAST.CDS.3840) or Aliivibrio_finisterrensis_MAG_02__testmultiplegenomes.RAST.CDS.3841 or (Aliivibrio_finisterrensis_MAG_02__testmultiplegenomes.RAST.CDS.4617 or Aliivibrio_finisterrensis_MAG_02__testmultiplegenomes.RAST.CDS.732)

104. NADH dehydrogenase menaquinone 8 0 protons, EC 1.6.5.3
   H+ + NADH + Menaquinone 8 -> NAD+ + Menaquinol 8  (cytosol)
   Genes: Aliivibrio_finisterrensis_MAG_02__testmultiplegenomes.RAST.CDS.1366 or Aliivibrio_finisterrensis_MAG_02__testmultiplegenomes.RAST.CDS.4230 or Aliivibrio_finisterrensis_MAG_02__testmultiplegenomes.RAST.CDS.3670 or Aliivibrio_finisterrensis_MAG_02__testmultiplegenomes.RAST.CDS.5419

105. R02508, EC 2.5.1.48
   H+ + Succinate + L-Cystathionine <-> L-Cysteine + O-Succinyl-L-homoserine  (cytosol)
   Genes: Aliivibrio_finisterrensis_MAG_02__testmultiplegenomes.RAST.CDS.508 or Aliivibrio_finisterrensis_MAG_02__testmultiplegenomes.RAST.CDS.788 or Aliivibrio_finisterrensis_MAG_02__testmultiplegenomes.RAST.CDS.349

106. Gly Cys aminopeptidase, EC 3.4.11.2
   H2O + glycys <-> Glycine + L-Cysteine  (cytosol)
   Genes: Aliivibrio_finisterrensis_MAG_02__testmultiplegenomes.RAST.CDS.3307 or (Aliivibrio_finisterrensis_MAG_02__testmultiplegenomes.RAST.CDS.310 or Aliivibrio_finisterrensis_MAG_02__testmultiplegenomes.RAST.CDS.1598 or Aliivibrio_finisterrensis_MAG_02__testmultiplegenomes.RAST.CDS.1597) or Aliivibrio_finisterrensis_MAG_02__testmultiplegenomes.RAST.CDS.2416 or Aliivibrio_finisterrensis_MAG_02__testmultiplegenomes.RAST.CDS.964